Cell wall biosynthesis in Corynebacterium bouchesdurhonense DSM 100846
Subsystem of AGORA2 Corynebacterium bouchesdurhonense DSM 100846, a genome-scale metabolic model of Corynebacterium bouchesdurhonense DSM 100846, version 2.01. It holds 42 reactions and 19 genes.

- applipoprotein + phosphatidylethanolamine (dihexadecanoyl, n-C16:0) ⇌ 2-Acyl-sn-glycero-3-phosphoethanolamine (n-C16:0) + proton + Lipoprotein in the cytosol. apolipoprotein N-acyltransferase (phosphatidylethanolamine, periplasm), encoded by BN4252_RS00390.
- applipoprotein + Phosphatidylglycerol (dihexadecanoyl, n-C16:0) ⇌ 2-Acyl-sn-glycero-3-phosphoglycerol (n-C16:0) + proton + Lipoprotein in the cytosol. apolipoprotein N-acyltransferase (phosphatidylglycerol, periplasm), encoded by BN4252_RS00390.
- N-Acetyl-beta-D-mannosaminyl-1,4-N-acetyl-D- glucosaminyldiphosphoundecaprenol + 45 CDPglycerol ⇌ 45 CMP + 45 proton + Prenol-45n teichoic acid in the cytosol. CDP-glycerol polyglycerophosphate glycerophosphotransferase, no gene assigned.
- 45 D-alanine + 45 ATP + Prenol-45n teichoic acid → 45 AMP + 45 Water + 45 Diphosphate + Prenol-45n teichoic acid-alanine substituted in the cytosol. D-alanine-polyphosphoribitol ligase, no gene assigned.
- Peptidoglycan polymer (n-1 subunits) + Prenol-45n teichoic acid-alanine substituted ⇌ glycerol teichoic acid (n=45), linked, D-ala substituted + Undecaprenyl phosphate in the cytosol. Teichoic acid D-alanine substituted export, no gene assigned.
- UDP-N-acetyl-alpha-D-glucosamine(2-) + Undecaprenyl phosphate → UMP + Undecaprenyl diphospho N-acetyl-glucosamine in the cytosol. UDP-N-acetylglucosamine:undecaprenylphosphate N-acetylglucosamine -1-phosphate transferase (EC 2.7.8.33), encoded by BN4252_RS05760.
- Water + 30 UDP-N-acetyl-D-galactosamine(2-) + 30 UDPglucose ⇌ minor teichoic acid (acetylgalactosamine glucose phosphate, n=30) + 30 UDP + 30 UMP in the cytosol. Minor teichoic acid synthesis (n=30), no gene assigned.
- UDP-N-acetylmuramoyl-L-alanyl-gamma-D-glutamyl-L-lysyl-D-alanyl-D-alanine + Undecaprenyl phosphate → Undecaprenyl-diphospho-N-acetylmuramoyl-L-alanyl-gamma-D-glutamyl-L-lysyl-D-alanyl-D-alanine + UMP in the cytosol. phospho-N-acetylmuramoyl-pentapeptide-transferase (gamma-glutamate) (EC 2.7.8.13), encoded by BN4252_RS04350.
- Undecaprenyl-diphospho-N-acetylmuramoyl-L-alanyl-gamma-D-glutamyl-L-lysyl-D-alanyl-D-alanine + UDP-N-acetyl-alpha-D-glucosamine(2-) → proton + Undecaprenyl-diphospho-N-acetylmuramoyl-(N-acetylglucosamine)-L-alanyl-gamma-D-glutamyl-L-lysyl-D-alanyl-D-alanine + UDP in the cytosol. UDP-N-acetylglucosamine-N-acetylmuramyl-(pentapeptide)pyrophosphoryl-undecaprenol N-acetylglucosamine transferase (EC 2.4.1.227), encoded by BN4252_RS04335.
- ATP + Ammonium + Undecaprenyl-diphospho-N-acetylmuramoyl-(N-acetylglucosamine)-L-alanyl-gamma-D-glutamyl-L-lysyl-D-alanyl-D-alanine → ADP + proton + hydrogenphosphate + Undecaprenyl-diphospho-N-acetylmuramoyl-(N-acetylglucosamine)-L-alanyl-D-isoglutaminyl-L-lysyl-D-alanyl-D-alanine in the cytosol. glutamine synthetase (uaaGgla) (EC 6.3.1.2), encoded by BN4252_RS04625 or BN4252_RS04565.
- Undecaprenyl phosphate + UDP-N-acetylmuramoyl-L-alanyl-D-glutamyl-meso-2,6-diaminopimeloyl-D-alanyl-D-alanine → Undecaprenyl-diphospho-N-acetylmuramoyl-L-alanyl-D-glutamyl-meso-2,6-diaminopimeloyl-D-alanyl-D-alanine + UMP in the cytosol. phospho-N-acetylmuramoyl-pentapeptide-transferase (meso-2,6-diaminopimelate) (EC 2.7.8.13), encoded by BN4252_RS04350.
- UDP-N-acetyl-alpha-D-glucosamine(2-) + Undecaprenyl-diphospho-N-acetylmuramoyl-L-alanyl-D-glutamyl-meso-2,6-diaminopimeloyl-D-alanyl-D-alanine → proton + Undecaprenyl-diphospho-N-acetylmuramoyl-(N-acetylglucosamine)-L-ala-D-glu-meso-2,6-diaminopimeloyl-D-ala-D-ala + UDP in the cytosol. UDP-N-acetylglucosamine-N-acetylmuramyl-(pentapeptide)pyrophosphoryl-undecaprenol N-acetylglucosamine transferase (EC 2.4.1.227), encoded by BN4252_RS04335.
- ATP + Ammonium + Undecaprenyl-diphospho-N-acetylmuramoyl-(N-acetylglucosamine)-L-ala-D-glu-meso-2,6-diaminopimeloyl-D-ala-D-ala → ADP + proton + hydrogenphosphate + Undecaprenyl-diphospho-N-acetylmuramoyl-(N-acetylglucosamine)-L-alanyl-D-glutaminyl-meso-2,6-diaminopimeloyl-D-alanyl-D-alanine in the cytosol. glutamine synthetase (uaagmda) (EC 6.3.1.2), encoded by BN4252_RS04625 or BN4252_RS04565.
- Peptidoglycan polymer (n-1 subunits) + proton + Undecaprenyl-diphospho-N-acetylmuramoyl-(N-acetylglucosamine)-L-ala-D-glu-meso-2,6-diaminopimeloyl-D-ala-D-ala → Peptidoglycan polymer (n subunits) + Carbon dioxide + Undecaprenyl diphosphate in the cytosol. Peptidoglycan subunit synthesis, encoded by BN4252_RS00165 or BN4252_RS07920.
- Water + Undecaprenyl diphosphate → proton + hydrogenphosphate + Undecaprenyl phosphate in the cytosol. undecaprenyl-diphosphatase (EC 3.6.1.27), encoded by BN4252_RS03245.
- Peptidoglycan polymer (n-1 subunits) + Prenol-45n teichoic acid-glucose substituted ⇌ glycerol teichoic acid (n=45), linked, glucose substituted + Undecaprenyl phosphate in the cytosol. Teichoic acid glucose substituted export, no gene assigned.
- Peptidoglycan polymer (n-1 subunits) + Prenol-45n teichoic acid ⇌ glycerol teichoic acid (n=45), linked, unsubstituted + Undecaprenyl phosphate in the cytosol. Teichoic acid unsubstituted export, no gene assigned.
- Prenol-45n teichoic acid + 45 UDPglucose ⇌ 45 proton + Prenol-45n teichoic acid-glucose substituted + 45 UDP in the cytosol. Polyglycerol-phosphate alpha-glucosyltransferase, no gene assigned.
- Acetyl-CoA + D-Glucosamine 1-phosphate → N-Acetyl-D-glucosamine 1-phosphate + Coenzyme A + proton in the cytosol. glucosamine-1-phosphate N-acetyltransferase (EC 2.3.1.157), encoded by BN4252_RS10640 and BN4252_RS10640.
- ATP + Ammonium + Undecaprenyl-diphospho-N-acetylmuramoyl-(N-acetylglucosamine)-L-alanyl-D-glutamyl-L-lysyl-D-alanyl-D-alanine → ADP + proton + hydrogenphosphate + Undecaprenyl-diphospho-N-acetylmuramoyl-(N-acetylglucosamine)-L-alanyl-D-glutaminyl-L-lysyl-D-alanyl-D-alanine in the cytosol. glutamine synthetase (uaaAgld) (EC 6.3.1.2), encoded by BN4252_RS04565 or BN4252_RS04625.
- Water + two disacharide linked murein units, pentapeptide crosslinked tetrapeptide (A2pm->D-ala) (middle of chain) ⇌ D-alanine + two disacharide linked murein units, tetrapeptide corsslinked tetrapeptide (A2pm->D-ala) (middle of chain) in the cytosol. murein D,D-carboxypeptidase (murein5px4p) (periplasm), encoded by BN4252_RS09270.
- Water + two linked disacharide pentapeptide and tetrapeptide murein units (uncrosslinked, middle of chain) ⇌ D-alanine + two linked disacharide tetrapeptide murein units (uncrosslinked, middle of chain) in the cytosol. murein D,D-carboxypeptidase (murein5p4p) (periplasm), encoded by BN4252_RS09270.
- 24 D-alanine + 24 ATP + Stearoyllipoteichoic acid (n=24), linked, unsubstituted → 24 AMP + 24 Water + 24 Diphosphate + Stearoyllipoteichoic acid (n=24), linked, D-alanine substituted in the cytosol. Stearoyl-lipoteichoic acid synthesis n=24 unlinked D-alanine substituted, no gene assigned.
- Water + two disacharide linked murein units, tetrapeptide corsslinked tetrapeptide (A2pm->D-ala) (middle of chain) ⇌ two linked disacharide tetrapeptide murein units (uncrosslinked, middle of chain) in the cytosol. murein D,D-endopeptidase (murein4px4p) (periplasm), encoded by BN4252_RS09270.
- Water + three disacharide linked murein units (tetrapeptide crosslinked tetrapeptide (A2pm->D-ala) & tetrapeptide corsslinked tetrapepti... <Preview truncated at 128 characters> ⇌ three disacharide linked murein units (tetrapeptide crosslinked tetrapeptide (A2pm->D-ala), one uncrosslinked tetrapaptide) (mid... <Preview truncated at 128 characters> in the cytosol. murein D,D-endopeptidase (murein4px4px4p) (periplasm), encoded by BN4252_RS09270.
- D-Glucosamine 1-phosphate ⇌ D-Glucosamine 6-phosphate in the cytosol. phosphoglucosamine mutase (EC 5.4.2.10), encoded by BN4252_RS08960.
- 1,2-Diacyl-sn-glycerol (dioctadecanoyl, n-C18:0) + UDPglucose → proton + Monoglucosyl-1,2 distearoylglycerol + UDP in the cytosol. Stearoyl-UDP-glucosyltransferase monoglucosyl, no gene assigned.
- Monoglucosyl-1,2 distearoylglycerol + UDPglucose → Diglucosyl-1,2 distearoylglycerol + proton + UDP in the cytosol. Stearoyl-UDP-glucosyltransferase diglucosyl, no gene assigned.
- 24 CDPglycerol + Diglucosyl-1,2 distearoylglycerol ⇌ 24 CMP + 24 proton + Stearoyllipoteichoic acid (n=24), linked, unsubstituted in the cytosol. stearoyl-lipoteichoic acid synthesis (n=24), linked, unsubstituted (EC 2.7.8.12), no gene assigned.
- Stearoyllipoteichoic acid (n=24), linked, unsubstituted + 24 UDPglucose ⇌ 24 proton + Stearoyllipoteichoic acid (n=24), linked, glucose substituted + 24 UDP in the cytosol. Stearoyl-lipoteichoic acsd synthesis n=24 linked glucose substituted, no gene assigned.
- Stearoyllipoteichoic acid (n=24), linked, unsubstituted + 24 UDP-N-acetyl-alpha-D-glucosamine(2-) ⇌ 24 proton + Stearoyllipoteichoic acid (n=24), linked, N-acetyl-D-glucosamine + 24 UDP in the cytosol. stearoyl-lipoteichoic acid synthesis (n=24), linked, N-acetylglucosamine substituted (EC 2.7.8.-), no gene assigned.
- dTDP-4-dehydro-6-deoxy-alpha-D-glucose(2-) → dTDP-4-dehydro-6-deoxy-L-mannose(2-) in the cytosol. DTDP-4-Dehydrorhamnose 3, 5-Epimerase (EC 5.1.3.13), encoded by BN4252_RS08100.
- GDP-L-rhamnose + Nicotinamide adenine dinucleotide phosphate ⇌ GDP-4-oxo-L-rhamnose + proton + Nicotinamide adenine dinucleotide phosphate - reduced in the cytosol. dTDP-6-deoxy-L-mannose:NADP+ 4-oxidoreductase, encoded by BN4252_RS08100.
- D-Alanyl-D-alanine + ATP + UDP-N-acetylmuramoyl-L-alanyl-gamma-D-glutamyl-L-lysine ⇌ ADP + proton + hydrogenphosphate + UDP-N-acetylmuramoyl-L-alanyl-gamma-D-glutamyl-L-lysyl-D-alanyl-D-alanine in the cytosol. UDP-N-acetylmuramoyl-L-alanyl-D-glutamyl-L-lysine:alanyl-D-alanine, encoded by BN4252_RS04355.
- proton + Nicotinamide adenine dinucleotide phosphate - reduced + UDP-N-acetyl-3-O-(1-carboxyvinyl)-D-glucosamine → Nicotinamide adenine dinucleotide phosphate + UDP-N-acetylmuramate in the cytosol. UDP-N-acetylenolpyruvoylglucosamine reductase (EC 1.1.1.158), encoded by BN4252_RS08195.
- L-alanine + ATP + UDP-N-acetylmuramate → ADP + proton + hydrogenphosphate + UDP-N-acetylmuramoyl-L-alanine in the cytosol. UDP-N-acetylmuramoyl-L-alanine synthetase (EC 6.3.2.8), encoded by BN4252_RS04330.
- ATP + D-Glutamate + UDP-N-acetylmuramoyl-L-alanine → ADP + proton + hydrogenphosphate + UDP-N-acetylmuramoyl-L-alanyl-D-glutamate in the cytosol. UDP-N-acetylmuramoyl-L-alanyl-D-glutamate synthetase (EC 6.3.2.9), encoded by BN4252_RS04345.
- ATP + L-lysine + UDP-N-acetylmuramoyl-L-alanyl-D-glutamate ⇌ ADP + proton + hydrogenphosphate + UDP-N-acetylmuramoyl-L-alanyl-alpha-D-glutamyl-L-lysine in the cytosol. UDP-N-acetylmuramoyl-L-alanyl-D-glutamate:L-lysine ligase, encoded by BN4252_RS04360.
- meso-2,6-Diaminoheptanedioate + ATP + UDP-N-acetylmuramoyl-L-alanyl-D-glutamate → ADP + proton + hydrogenphosphate + UDP-N-acetylmuramoyl-L-alanyl-D-gamma-glutamyl-meso-2,6-diaminopimelate in the cytosol. UDP-N-acetylmuramoyl-L-alanyl-D-glutamyl-meso-2,6-diaminopimelate synthetase (EC 6.3.2.13), no gene assigned.
- D-Alanyl-D-alanine + ATP + UDP-N-acetylmuramoyl-L-alanyl-D-gamma-glutamyl-meso-2,6-diaminopimelate → ADP + proton + hydrogenphosphate + UDP-N-acetylmuramoyl-L-alanyl-D-glutamyl-meso-2,6-diaminopimeloyl-D-alanyl-D-alanine in the cytosol. UDP-N-acetylmuramoyl-L-alanyl-D-glutamyl-meso-2,6-diaminopimeloyl-D-alanyl-D-alanine synthetase (EC 6.3.2.15), encoded by BN4252_RS04355.
- Farnesyl diphosphate + 8 Isopentenyl diphosphate → 8 Diphosphate + Undecaprenyl diphosphate in the cytosol. Undecaprenyl diphosphate synthase (EC 2.5.1.31), no gene assigned.
- 2-Octaprenyl-6-methoxy-1,4-benzoquinone + S-Adenosyl-L-methionine → 2-Octaprenyl-3-methyl-6-methoxy-1,4-benzoquinone + S-Adenosyl-L-homocysteine + proton in the cytosol. URFGTT (EC 2.1.1.-), encoded by BN4252_RS08545.

Genes: BN4252_RS05760, BN4252_RS00390, BN4252_RS04360, BN4252_RS10640, BN4252_RS04565, BN4252_RS04625, BN4252_RS09270, BN4252_RS04350, BN4252_RS00165, BN4252_RS07920, BN4252_RS08960, BN4252_RS08100, BN4252_RS04355, BN4252_RS04335, BN4252_RS04345, BN4252_RS04330, BN4252_RS08195, BN4252_RS03245, BN4252_RS08545